Flagellar assembly - Selenomonas dianae
KEGG pathway sdia02040
Organism: Selenomonas dianae (Prokaryotes > Bacteria > other Bacillota > Selenomonas)
Genes are placed on KEGG's reference pathway by orthology. The organism may not use every step.
Class: Cellular Processes > Cell motility

Genes
fliE (QU667_08470): flagellar hook-basal body complex protein FliE [K02408]
fliF (QU667_08465): flagellar basal-body MS-ring/collar protein FliF [K02409]
fliG (QU667_08460): flagellar motor switch protein FliG [K02410]
QU667_08455: FliH/SctL family protein [K02411]
fliI (QU667_08450): flagellar protein export ATPase FliI [K02412; EC 7.4.2.8]
fliJ (QU667_08445): flagellar export protein FliJ [K02413]
QU667_08655: flagellar basal body-associated FliL family protein [K02415]
fliM (QU667_08650): flagellar motor switch protein FliM [K02416]
fliY (QU667_08645): flagellar motor switch phosphatase FliY [K02417]
QU667_08635: flagellar biosynthetic protein FliO [K02418]
fliP (QU667_08630): flagellar type III secretion system pore protein FliP [K02419]
fliQ (QU667_08625): flagellar biosynthesis protein FliQ [K02420]
fliR (QU667_08620): flagellar biosynthetic protein FliR [K02421]
flhA (QU667_08610): flagellar biosynthesis protein FlhA [K02400]
flhB (QU667_08615): flagellar biosynthesis protein FlhB [K02401]
flgA (QU667_09700): flagellar basal body P-ring formation chaperone FlgA [K02386]
flgB (QU667_08480): flagellar basal body rod protein FlgB [K02387]
flgC (QU667_08475): flagellar basal body rod protein FlgC [K02388]
QU667_04035: flagellar hook capping FlgD N-terminal domain-containing protein [K02389]
QU667_02055: flagellar hook-basal body complex protein [K02390]
QU667_09710: flagellar hook-basal body protein [K02391]
flgG (QU667_09705): flagellar basal-body rod protein FlgG [K02392]
QU667_09695: flagellar basal body L-ring protein FlgH [K02393]
QU667_09690: flagellar basal body P-ring protein FlgI [K02394]
QU667_09685: rod-binding protein [K02395]
flgK (QU667_09970): flagellar hook-associated protein FlgK [K02396]
QU667_09965: flagellar hook protein [K02397]
QU667_09205: flagellin [K02406]
QU667_09925: flagellin [K02406]
fliD (QU667_09940): flagellar filament capping protein FliD [K02407]
fliS (QU667_09935): flagellar export chaperone FliS [K02422]
motA (QU667_08735): flagellar motor stator protein MotA [K02556]
QU667_08730: flagellar motor protein MotB [K02557]
QU667_09985: flagellar biosynthesis anti-sigma factor FlgM [K02398]
rpoD (QU667_10470): RNA polymerase sigma factor RpoD [K03086]
rpoD (QU667_10475): RNA polymerase sigma factor RpoD [K03086]
QU667_08560: FliA/WhiG family RNA polymerase sigma factor [K02405]
